Organism: Arminella tubonensis. Proteins placed by automatic annotation (unreviewed entries).

Sub-pathway: 2-amino-4-hydroxy-6-hydroxymethyl-7,8-dihydropteridine diphosphate from 7,8-dihydroneopterin triphosphate
Step 3 of 4: dihydroneopterin aldolase (EC 4.1.2.25). Genes: folB (CPY51_16565, A0A2W4CJN7)
  7,8-dihydroneopterin = 6-hydroxymethyl-7,8-dihydropterin + glycolaldehyde [RHEA:10540]

Sub-pathway: 7,8-dihydrofolate from 2-amino-4-hydroxy-6-hydroxymethyl-7,8-dihydropteridine diphosphate and 4-aminobenzoate
Step 1 of 2: dihydropteroate synthase (EC 2.5.1.15). Genes: folP (CPY51_16560, A0A2W4CSG3)
  (7,8-dihydropterin-6-yl)methyl diphosphate + 4-aminobenzoate = 7,8-dihydropteroate + diphosphate [RHEA:19949]
Step 2 of 2: tetrahydrofolate synthase (EC 6.3.2.17). Genes: CPY51_26410 (A0A2W4CGW5)
  (6S)-5,6,7,8-tetrahydrofolyl-(gamma-L-Glu)(n) + L-glutamate + ATP = (6S)-5,6,7,8-tetrahydrofolyl-(gamma-L-Glu)(n+1) + ADP + phosphate + H(+) [RHEA:10580]

Sub-pathway: 5,6,7,8-tetrahydrofolate from 7,8-dihydrofolate
Step 1 of 1: dihydrofolate reductase (EC 1.5.1.3). Genes: CPY51_11895 (A0A2W4CKU9)
  (6S)-5,6,7,8-tetrahydrofolate + NADP(+) = 7,8-dihydrofolate + NADPH + H(+) [RHEA:15009]

Not placed at a step:
Other members. Genes: folK (CPY51_16570, A0A2W4ERQ5)

Pathway: tetrahydrofolate biosynthesis (cofactor biosynthesis) in Arminella tubonensis.
